# Nitrotoluene degradation - Mycolicibacterium parafortuitum
KEGG pathway mpat00633
Organism: Mycolicibacterium parafortuitum (Prokaryotes > Bacteria > Actinomycetota > Mycolicibacterium)
Projected from a reference pathway through KEGG orthologs, so not all of it need apply to this organism.
Only part of this genome's gene assignments is listed here.
Class: Metabolism > Xenobiotics biodegradation and metabolism

[Reactions]
2,4-Diamino-6-nitrotoluene <=> 2,4-Diamino-6-hydroxylaminotoluene (R08034, EC 1.12.99.6). Catalysed by hydrogenase small subunit: MPNTM1_04653.
